Adenosylcobalamin biosynthesis in Methylocella silvestris BL2

Class: Cofactor biosynthesis. Proteins placed by automatic annotation (unreviewed entries).

Sub-pathway: cob(II)yrinate a,c-diamide from precorrin-2 (aerobic route)
Step 9 of 10: hydrogenobyrinic acid a,c-diamide synthase (glutamine-hydrolyzing) (EC 6.3.5.9). Genes: cobB (Msil_3259, B8EQF3)
  hydrogenobyrinate + 2 L-glutamine + 2 ATP + 2 H2O = hydrogenobyrinate a,c-diamide + 2 L-glutamate + 2 ADP + 2 phosphate + 2 H(+) [RHEA:12544]

Sub-pathway: adenosylcobalamin from cob(II)yrinate a,c-diamide
Step 2 of 7: corrinoid adenosyltransferase (EC 2.5.1.17). Genes: Msil_3813 (B8EML6)
  2 cob(II)yrinate a,c diamide + reduced [electron-transfer flavoprotein] + 2 ATP = 2 adenosylcob(III)yrinate a,c-diamide + 2 triphosphate + oxidized [electron-transfer flavoprotein] + 3 H(+) [RHEA:11528]
  2 cob(II)alamin + reduced [electron-transfer flavoprotein] + 2 ATP = 2 adenosylcob(III)alamin + 2 triphosphate + oxidized [electron-transfer flavoprotein] + 3 H(+) [RHEA:28671]
Step 2 of 7: corrinoid adenosyltransferase (EC 2.5.1.17). Genes: Msil_3271 (B8EQG5)
  2 cob(II)alamin + reduced [electron-transfer flavoprotein] + 2 ATP = 2 adenosylcob(III)alamin + 2 triphosphate + oxidized [electron-transfer flavoprotein] + 3 H(+) [RHEA:28671]
  2 cob(II)yrinate a,c diamide + reduced [electron-transfer flavoprotein] + 2 ATP = 2 adenosylcob(III)yrinate a,c-diamide + 2 triphosphate + oxidized [electron-transfer flavoprotein] + 3 H(+) [RHEA:11528]
Step 5 of 7: adenosylcobinamide-phosphate guanylyltransferase (EC 2.7.7.62); adenosylcobinamide kinase (EC 2.7.1.156). Genes: Msil_1778 (B8ELU3)
  adenosylcob(III)inamide phosphate + GTP + H(+) = adenosylcob(III)inamide-GDP + diphosphate [RHEA:22712]
  adenosylcob(III)inamide + GTP = adenosylcob(III)inamide phosphate + GDP + H(+) [RHEA:15765]
  adenosylcob(III)inamide + ATP = adenosylcob(III)inamide phosphate + ADP + H(+) [RHEA:15769]
Step 7 of 7: adenosylcobinamide-GDP ribazoletransferase (EC 2.7.8.26). Genes: cobS (Msil_1340, B8ERC1)
  alpha-ribazole + adenosylcob(III)inamide-GDP = adenosylcob(III)alamin + GMP + H(+) [RHEA:16049]
  alpha-ribazole 5'-phosphate + adenosylcob(III)inamide-GDP = adenosylcob(III)alamin 5'-phosphate + GMP + H(+) [RHEA:23560]

Not placed at a step:
Member: threonine-phosphate decarboxylase (EC 4.1.1.81). Genes: Msil_3274 (B8EQG8)
  O-phospho-L-threonine + H(+) = (R)-1-aminopropan-2-yl phosphate + CO2 [RHEA:11492]
Other members. Genes: Msil_3260 (B8EQF4), Msil_3262 (B8EQF6), Msil_3263 (B8EQF7), Msil_3264 (B8EQF8), Msil_3265 (B8EQF9), Msil_3266 (B8EQG0), cobD (Msil_3273, B8EQG7)
